# Hyperprolinemia Type I (SMP0125626)

Organism: Homo sapiens
Category: Metabolite Pathway / Disease

## Description
Hyperprolinemia type I (HPI, proline oxidase deficiency) is caused by mutation in the proline dehydrogenase gene (PRODH), which codes for proline dehydrogenase (proline oxidase). This enzyme converts proline to delta-1-pyrroline-5-carboxylate. A defect in proline dehydrogenase causes accumulation of proline in plasma, and glycine, hydroxyproline, and proline in urine. Symptoms include mental retardation, renal cysts, and seizures.

## Proteins
Mitochondrial ornithine transporter 1 (SLC25A15, Q9Y619); Proton-coupled amino acid transporter 1 (SLC36A1, Q7Z2H8); Argininosuccinate synthase (ASS1, P00966); Argininosuccinate lyase (ASL, P04424); Carbamoyl-phosphate synthase [ammonia], mitochondrial (CPS1, P31327); Glutamate dehydrogenase 1, mitochondrial (GLUD1, P00367); Ornithine aminotransferase, mitochondrial (OAT, P04181); Delta-1-pyrroline-5-carboxylate dehydrogenase, mitochondrial (ALDH4A1, P30038); Proline dehydrogenase 1, mitochondrial (PRODH, O43272); Pyrroline-5-carboxylate reductase 2 (PYCR2, Q96C36); Prolyl 4-hydroxylase subunit alpha-3 (P4HA3, Q7Z4N8); Probable arginine--tRNA ligase, mitochondrial (RARS2, Q5T160); Glycine amidinotransferase, mitochondrial (GATM, P50440); Guanidinoacetate N-methyltransferase (GAMT, Q14353); Creatine kinase B-type (CKB, P12277); Arginase-1 (ARG1, P05089); Ornithine carbamoyltransferase, mitochondrial (OTC, P00480); D-amino-acid oxidase (DAO, P14920); Aspartate aminotransferase, cytoplasmic (GOT1, P17174); Nitric oxide synthase, brain (NOS1, P29475); Bifunctional glutamate/proline--tRNA ligase (EPRS1, P07814)

## Compounds and other labels in the diagram
1-Pyrroline-2-carboxylic acid; 1-Pyrroline-4-hydroxy-2-carboxylate; 1-Pyrroline-5-carboxylic acid; 4-Hydroxy-2-oxoglutaric acid; 4-Hydroxy-L-glutamic acid; 4-Hydroxyproline; Adenosine diphosphate; Adenosine monophosphate; Adenosine triphosphate; Ammonia; Argininosuccinic acid; Carbamoyl phosphate; Carbon dioxide; Citric acid; Citrulline; Creatine; D-Arginine; D-Ornithine; D-Proline; FAD; Flavin Mononucleotide; Fumaric acid; Glycine; Guanidoacetic acid; Hydrogen Ion; Hydrogen peroxide; L-4-Hydroxyglutamate semialdehyde; L-Arginine; L-Arginyl-tRNA(Arg); L-Aspartic acid; L-Glutamic acid; L-Glutamic γ-semialdehyde; L-Proline; L-Prolyl-tRNA(Pro); Manganese; N(omega)-Hydroxyarginine; NAD; NADH; NADP; NADPH; Nitric oxide; Ornithine; Oxalacetic acid; Oxoglutaric acid; Oxygen; Phosphate; Phosphocreatine; Phosphoric acid; Pyridoxal 5'-phosphate; Pyrophosphate; Pyrroline hydroxycarboxylic acid; S-Adenosylhomocysteine; S-Adenosylmethionine; Succinic acid; Tetrahydrobiopterin; tRNA(Arg); tRNA(Pro); Water

## Reactions among these elements
1. D-Proline + Water + Oxygen => 1-Pyrroline-2-carboxylic acid + Ammonia + Hydrogen peroxide; catalysed by D-amino-acid oxidase (DAO)
2. 2 Adenosine triphosphate + Ammonia + Carbon dioxide + Water => 2 Adenosine diphosphate + Phosphoric acid + Carbamoyl phosphate; catalysed by Carbamoyl-phosphate synthase [ammonia], mitochondrial (CPS1)
3. 2 Adenosine triphosphate + Ammonia + Carbon dioxide + Water <= 2 Adenosine diphosphate + Carbamoyl phosphate + Phosphate; catalysed by Carbamoyl-phosphate synthase [ammonia], mitochondrial
4. Carbamoyl phosphate + Ornithine => Phosphate + Citrulline; catalysed by Ornithine carbamoyltransferase, mitochondrial (OTC)
5. Adenosine triphosphate + Citrulline + L-Aspartic acid => Adenosine monophosphate + Pyrophosphate + Argininosuccinic acid; catalysed by Argininosuccinate synthase (ASS1), argininosuccinate synthase
6. 2 Argininosuccinic acid => Fumaric acid + L-Arginine; catalysed by Argininosuccinate lyase (ASL), argininosuccinate lyase
7. Adenosine triphosphate + L-Arginine + tRNA(Arg) => Adenosine monophosphate + Pyrophosphate + L-Arginyl-tRNA(Arg); catalysed by Arginine--tRNA ligase (RARS2), Probable arginine--tRNA ligase, mitochondrial
8. L-Arginine + Glycine <=> Ornithine + Guanidoacetic acid; catalysed by Glycine amidinotransferase, mitochondrial (GATM)
9. S-Adenosylmethionine + Guanidoacetic acid => S-Adenosylhomocysteine + Creatine; catalysed by Guanidinoacetate N-methyltransferase (GAMT)
10. Adenosine triphosphate + Creatine => Adenosine diphosphate + Phosphocreatine; catalysed by Creatine kinase B-type (CKB)
11. Guanidoacetic acid + S-Adenosylhomocysteine => S-Adenosylmethionine + Creatine; catalysed by Guanidinoacetate N-methyltransferase (GAMT)
12. L-Arginine + Water => Ornithine + Urea; catalysed by Arginase-1 (ARG1)
13. 2 L-Arginine + 3 NADPH + 4 Oxygen => 2 N(omega)-Hydroxyarginine + 2 Nitric oxide + 3 NADP + 4 Water; catalysed by Nitric-oxide synthase, brain (NOS1)
14. Ornithine + Oxoglutaric acid <=> L-Glutamic γ-semialdehyde + L-Glutamic acid; catalysed by Ornithine aminotransferase, mitochondrial (OAT)
15. L-Glutamic γ-semialdehyde <=> 1-Pyrroline-5-carboxylic acid
16. 1-Pyrroline-5-carboxylic acid + NAD + 2 Water <=> L-Glutamic acid + NADH; catalysed by Delta-1-pyrroline-5-carboxylate dehydrogenase, mitochondrial (ALDH4A1)
17. L-Glutamic acid + Water + NAD => Oxoglutaric acid + Ammonia + NADH; catalysed by Glutamate dehydrogenase 1, mitochondrial (GLUD1)
18. L-Glutamic acid + NAD => NADH + Hydrogen Ion + Oxoglutaric acid; catalysed by glutamate dehydrogenase (GLUD1)
19. 1-Pyrroline-5-carboxylic acid <=> L-Proline; catalysed by Proline dehydrogenase 1, mitochondrial (PRODH)
20. L-Proline + NAD => 1-Pyrroline-5-carboxylic acid + NADH; catalysed by Pyrroline-5-carboxylate reductase 2 (PYCR2)
21. L-Proline + Oxoglutaric acid + Oxygen => 4-Hydroxyproline + Succinic acid + Carbon dioxide; catalysed by Prolyl 4-hydroxylase (P4HA3)
22. 4-Hydroxyproline + Water + Oxygen => 1-Pyrroline-4-hydroxy-2-carboxylate + Ammonia + Hydrogen peroxide; catalysed by D-amino-acid oxidase (DAO)
23. 4-Hydroxyproline + NAD => Pyrroline hydroxycarboxylic acid + NADH; catalysed by Pyrroline-5-carboxylate reductase 2 (PYCR2)
24. Pyrroline hydroxycarboxylic acid <=> L-4-Hydroxyglutamate semialdehyde
25. Pyrroline hydroxycarboxylic acid + NAD + Water => 4-Hydroxy-L-glutamic acid + NADPH; catalysed by Delta-1-pyrroline-5-carboxylate dehydrogenase, mitochondrial (ALDH4A1)
26. 4-Hydroxy-L-glutamic acid <=> L-4-Hydroxyglutamate semialdehyde; catalysed by Proline dehydrogenase 1, mitochondrial (PRODH)
27. 4-Hydroxy-L-glutamic acid + NAD + Water => L-4-Hydroxyglutamate semialdehyde + NADPH; catalysed by Delta-1-pyrroline-5-carboxylate dehydrogenase, mitochondrial (ALDH4A1)
28. 4-Hydroxyproline <=> Pyrroline hydroxycarboxylic acid; catalysed by Proline dehydrogenase 1, mitochondrial (PRODH)
29. Adenosine triphosphate + L-Proline + tRNA(Pro) => L-Prolyl-tRNA(Pro) + Adenosine monophosphate + Pyrophosphate; catalysed by Bifunctional glutamate/proline--tRNA ligase (EPRS1)
30. L-Glutamic γ-semialdehyde + NAD + Water => L-Glutamic acid + NADH + Hydrogen Ion; catalysed by Delta-1-pyrroline-5-carboxylate dehydrogenase, mitochondrial (ALDH4A1)
31. 4-Hydroxy-L-glutamic acid + Oxalacetic acid => 4-Hydroxy-2-oxoglutaric acid + L-Aspartic acid; catalysed by Aspartate aminotransferase, cytoplasmic (GOT1)
32. Oxoglutaric acid + L-Aspartic acid => Oxalacetic acid + L-Glutamic acid; catalysed by Aspartate aminotransferase, cytoplasmic (GOT1)
33. Oxalacetic acid => Citric acid

## References
PMID 17412540, PMID 9385373, PMID 11196113, PMID 9590013, PMID 19030957, PMID 16622594, PMID 6194510, PMID 6321498, PMID 11941481, PMID 3391281, PMID 3463959, PMID 2644168, PMID 9711878, PMID 12955727, PMID 11474210, PMID 3426581, PMID 3377777, PMID 3399399, PMID 3456579, PMID 3816496, PMID 2507357, PMID 8621661